Methylglyoxal degradation in Sphingosinicella soli

Class: Secondary metabolite metabolism. Proteins placed by automatic annotation (unreviewed entries).

Sub-pathway: (R)-lactate from methylglyoxal
Step 1 of 2: lactoylglutathione lyase (EC 4.4.1.5). Genes: GGQ98_002287 (A0A7W7F6M0)
  (R)-S-lactoylglutathione = methylglyoxal + glutathione [RHEA:19069]
Step 2 of 2: hydroxyacylglutathione hydrolase (EC 3.1.2.6). Genes: gloB (GGQ98_001124, A0A7W7B026), gloB (GGQ98_003461, A0A7W7B4I8)
  an S-(2-hydroxyacyl)glutathione + H2O = a 2-hydroxy carboxylate + glutathione + H(+) [RHEA:21864]
